Organism: Hornefia butyriciproducens. Proteins placed by automatic annotation (unreviewed entries).

Sub-pathway: D-glyceraldehyde 3-phosphate and acetaldehyde from 2-deoxy-alpha-D-ribose 1-phosphate
Step 2 of 2: deoxyribose-phosphate aldolase (EC 4.1.2.4). Genes: deoC (FYJ64_00310, A0A6L5Y2L5)
  2-deoxy-D-ribose 5-phosphate = D-glyceraldehyde 3-phosphate + acetaldehyde [RHEA:12821]

Pathway: 2-deoxy-D-ribose 1-phosphate degradation (carbohydrate degradation) in Hornefia butyriciproducens.
